Pathway: Monobactam biosynthesis - Dickeya aquatica
KEGG pathway daq00261
Organism: Dickeya aquatica (Prokaryotes > Bacteria > Enterobacteria > Dickeya)
Projected from a reference pathway through KEGG orthologs, so not all of it need apply to this organism.
Class: Metabolism > Biosynthesis of other secondary metabolites

Monobactams are beta-lactam antibiotics containing a monocyclic beta-lactam nucleus, which is structurally different from penicillin and cephalosporin core structures with another fused ring. This diagram shows biosynthesis of nocardicin A, a naturally occurring monobactam, via the pentapeptide formed by condensation of L-4-hydroxyphenylglycine (L-pHPG), L-arginine and L-serine. Other naturally occurring monobactams are also shown but the biosynthetic pathway is not yet fully characterized. Sulfazecin and other 3-aminomonobactamic acid derivatives are derived from serine or threonine, and tabtoxinine-beta-lactam is a phytotoxin. Aztreonam, a synthetic monobactam originally isolated as SQ 26,180 from Chromobacterium violaceum, is the first clinically used monobactam.

## Reactions
* L-4-Hydroxyphenylglycine + L-Arginine + L-Serine => Nocardicin G. 5 ATP + 3 L-4-Hydroxyphenylglycine + L-Arginine + L-Serine + H2O <=> 5 AMP + 5 Diphosphate + Nocardicin G + L-4-Hydroxyphenylglycyl-L-arginine (R10880). Catalysed by MbtH protein: ybdZ (DAQ1742_01262).
* L-Aspartate => 4-Phospho-L-aspartate. ATP + L-Aspartate <=> ADP + 4-Phospho-L-aspartate (R00480, EC 2.7.2.4). Catalysed by aspartate kinase: lysC (DAQ1742_03993); bifunctional aspartokinase / homoserine dehydrogenase 1: thrA (DAQ1742_03898); bifunctional aspartokinase / homoserine dehydrogenase 2: metL (DAQ1742_04289).
* Sulfate => Adenylyl sulfate. ATP + Sulfate <=> Diphosphate + Adenylyl sulfate (R00529, EC 2.7.7.4). Catalysed by sulfate adenylyltransferase subunit 1: cysN (DAQ1742_03532); sulfate adenylyltransferase subunit 2: cysD (DAQ1742_03533).
* Pyruvate + L-Aspartate 4-semialdehyde => (2S,4S)-4-Hydroxy-2,3,4,5-tetrahydrodipicolinate. L-Aspartate 4-semialdehyde + Pyruvate <=> (2S,4S)-4-Hydroxy-2,3,4,5-tetrahydrodipicolinate + H2O (R10147, EC 4.3.3.7). Catalysed by 4-hydroxy-tetrahydrodipicolinate synthase: DAQ1742_00818, DAQ1742_02417, dapA (DAQ1742_03070), DAQ1742_03778.
* (2S,4S)-4-Hydroxy-2,3,4,5-tetrahydrodipicolinate => 2,3,4,5-Tetrahydrodipicolinate. 2,3,4,5-Tetrahydrodipicolinate + NAD+ + H2O <=> (2S,4S)-4-Hydroxy-2,3,4,5-tetrahydrodipicolinate + NADH + H+ (R04198, EC 1.17.1.8). Catalysed by 4-hydroxy-tetrahydrodipicolinate reductase: dapB (DAQ1742_03872).
* (2S,4S)-4-Hydroxy-2,3,4,5-tetrahydrodipicolinate => 2,3,4,5-Tetrahydrodipicolinate. 2,3,4,5-Tetrahydrodipicolinate + NADP+ + H2O <=> (2S,4S)-4-Hydroxy-2,3,4,5-tetrahydrodipicolinate + NADPH + H+ (R04199, EC 1.17.1.8). Catalysed by 4-hydroxy-tetrahydrodipicolinate reductase: dapB.

## Other genes on the map
* asd (DAQ1742_04169): Aspartate-semialdehyde dehydrogenase [K00133; EC 1.2.1.11]

## Compounds on the reference map, across all species
S-Adenosyl-L-methionine; Pyruvate; L-Aspartate; Sulfate; L-Arginine; L-Serine; L-Tyrosine; L-Threonine; Adenylyl sulfate; L-Aspartate 4-semialdehyde; Isonocardicin A; 3-(4-Hydroxyphenyl)pyruvate; Nocardicin E; Nocardicin A; 4-Phospho-L-aspartate; (S)-4-Hydroxymandelate; 4-Hydroxyphenylglyoxylate; 2,3,4,5-Tetrahydrodipicolinate; N-Acetyl-L-2-amino-6-oxopimelate; L-4-Hydroxyphenylglycine; SQ 26180; Nocardicin C; Isonocardicin C; Nocardicin G; (2S,4S)-4-Hydroxy-2,3,4,5-tetrahydrodipicolinate; C20911; C20912; C20913; C20914; C20915; C20916; Tabtoxin; Tabtoxinine-beta-lactam; Isotabtoxin; Tabtoxinine-delta-lactam; N1-Acetyl-tabtoxinine-beta-lactam; Sulfazecin; MM 42842; 3alpha-Hydroxy-3-aminoacylmonobactamic acid

## Related pathways
* Alanine, aspartate and glutamate metabolism; Glycine, serine and threonine metabolism; Lysine biosynthesis; Phenylalanine, tyrosine and tryptophan biosynthesis
